Organism: Olea europaea
Source: MapMan bin assignment (PLAZA 5.0)

Genes assigned to this bin (3):
- Oeu017418.1
- Oeu036200.1
- Oeu030799.1

MapMan bin: Protein translocation > mitochondrion > inner mitochondrion membrane TIM22 insertion system > component Tim10
Identifier: 23.2.4.4
Parent bin: Protein translocation > mitochondrion > inner mitochondrion membrane TIM22 insertion system
